Organism: Tabrizicola oligotrophica. Proteins placed by automatic annotation (unreviewed entries).

Sub-pathway: D-ribose 5-phosphate from beta-D-ribopyranose
Step 2 of 2: ribokinase (EC 2.7.1.15). Genes: rbsK (G4Z14_03680, A0A6M0QPN1)
  D-ribose + ATP = D-ribose 5-phosphate + ADP + H(+) [RHEA:13697]

Pathway: D-ribose degradation (carbohydrate metabolism) in Tabrizicola oligotrophica.
